Organism: Rattus norvegicus (translated from human by orthology)
Evidence: text mining, prediction, high-throughput screens or automatic expansion of pathway diagrams; not curated as such by hand

Text-mined or predicted regulation:
1. Transcription factors without a cited paper, each regulates transcription of [this gene product]: A0A0G2JXN7, A6IBW0, A6J8V5, A6JIQ4, A6KID6, Batf, Bcl11a, Bclaf1, Cebpb, Chd2, E2f6, Ebf1, Egr1, Ep300, Gata1, Gata2, Jun, Jund, Max, Mef2a, Mef2c, Myc, Pax5, Rad21, Smc3, Sp1, Taf1, Tal1, Tbp, Tcf12, Tfap2a, Tfap2c, Yy1, Zeb1 [ENCODE-distal]; A0A8I5ZMQ8 [ENCODE-distal, ENCODE-proximal, PAZAR, DoRothEA confidence D]; E2f4, Foxa1, Hnf4a [PAZAR, DoRothEA confidence D]; Spi1 [ENCODE-distal, PAZAR, DoRothEA confidence D]

Target: Optn
Identifier: F1M9C4